Pyridoxal 5'-phosphate biosynthesis in Arcanobacterium bovis

Class: Cofactor biosynthesis. Proteins placed by automatic annotation (unreviewed entries).

Member: pyridoxal 5'-phosphate synthase (glutamine hydrolyzing) (EC 4.3.3.6). Genes: pdxS (EZJ44_04975, A0A4Q9V0M0)
  aldehydo-D-ribose 5-phosphate + D-glyceraldehyde 3-phosphate + L-glutamine = pyridoxal 5'-phosphate + L-glutamate + phosphate + 3 H2O + H(+) [RHEA:31507]
